16bestgem Nannochloropsis gaditana: mevalonate pathway II (archaea)
Organism: Microchloropsis gaditana
4 reactions and 16 genes.

1. 3-ketoacyl- thiolase peroxisomal (ACETYL-COA-ACETYLTRANSFER-RXN)
   2 acetyl-CoA <-> acetoacetyl-CoA + CoA  (cytosol)
   Genes: (Naga_102524g1) or (Naga_100466g3) or (Naga_100746g2) or (Naga_100076g17) or (Naga_100042g8) or (Naga_100017g80 and Naga_100569g6) or (Naga_100019g10) or (Naga_100011g23)

2. (S)-3-Hydroxy-3-methylglutaryl-CoA acetoacetyl-CoA-lyase (HYDROXYMETHYLGLUTARYL-COA-SYNTHASE-RXN)
   acetoacetyl-CoA + H2O + acetyl-CoA <-> H+ + CoA + (S)-3-hydroxy-3-methylglutaryl-CoA  (cytosol)
   Genes: (Naga_100018g56) or (Naga_100393g3) or (Naga_100012g19 and Naga_100012g20)

3. isopentenyl-diphosphate delta-isomerase (IPPISOM-RXN)
   3-methylbut-3-en-1-yl diphosphate <-> prenyl diphosphate  (cytosol)
   Genes: (Naga_100015g76) or (Naga_100093g4)

4. ATP:(R)-mevalonate 5-phosphotransferase (MEVALONATE-KINASE-RXN)
   (R)-mevalonate + ATP <-> H+ + (R)-5-phosphomevalonate + ADP  (cytosol)
   Genes: Naga_100033g6